Pathway: Ribosome biogenesis in eukaryotes - Thiomicrorhabdus xiamenensis
KEGG pathway txa03008
Organism: Thiomicrorhabdus xiamenensis (Prokaryotes > Bacteria > other Gammaproteobacteria > Thiomicrorhabdus)
The steps and any description are KEGG's general ones. This genome's genes are matched to them by orthology.
Class: Genetic Information Processing > Translation

Genes:
* rnc (HQN79_05155): ribonuclease III [K03685; EC 3.1.26.3]
* orn (HQN79_03950): oligoribonuclease [K13288; EC 3.1.-.-]
